MapMan bin: RNA biosynthesis > RNA polymerase III-dependent transcription > TFIIIc transcription factor complex > component TFC2/YY1
Species: Daucus carota
Database: MapMan bin assignment (PLAZA 5.0)
Identifier: 15.4.4.2
Parent bin: RNA biosynthesis > RNA polymerase III-dependent transcription > TFIIIc transcription factor complex

Genes assigned to this bin (1):
- DCAR_025351
